MapMan bin: Cellular respiration > oxidative phosphorylation > ATP synthase complex
Species: Lolium perenne
Database: MapMan bin assignment (PLAZA 5.0)
Identifier: 2.4.6
Parent bin: Cellular respiration > oxidative phosphorylation
Child terms with annotated genes: Cellular respiration > oxidative phosphorylation > ATP synthase complex > membrane MF0 subcomplex (6); Cellular respiration > oxidative phosphorylation > ATP synthase complex > peripheral MF1 subcomplex (3); Cellular respiration > oxidative phosphorylation > ATP synthase complex > assembly (3)

Cellular respiration > oxidative phosphorylation > ATP synthase complex > membrane MF0 subcomplex (6):
V3.Lp_chr2_0G3360, V3.Lp_chr7_0.1G6462, V3.Lp_chr7_0.1G1912, V3.Lp_chr7_0.1G5060, V3.Lp_chr3_0G15844, V3.Lp_chr2_0G9198

Cellular respiration > oxidative phosphorylation > ATP synthase complex > peripheral MF1 subcomplex (3):
- V3.Lp_chr3_0G14906
- V3.Lp_chr2_0G122
- V3.Lp_chr1_0G6794

Cellular respiration > oxidative phosphorylation > ATP synthase complex > assembly (3):
V3.Lp_chr1_0G4712, V3.Lp_chr2_0G3630, V3.Lp_chr5_0G17370
